(S)-3-hydroxy-3-methylglutaryl-CoA degradation in Blastomyces parvus

Class: Metabolic intermediate metabolism. Proteins placed by automatic annotation (unreviewed entries).

Sub-pathway: acetoacetate from (S)-3-hydroxy-3-methylglutaryl-CoA
Step 1 of 1: hydroxymethylglutaryl-CoA lyase (EC 4.1.3.4). Genes: GX51_02725 (A0A2B7X289)
  (3S)-3-hydroxy-3-methylglutaryl-CoA = acetoacetate + acetyl-CoA [RHEA:24404]
